Thiamine diphosphate biosynthesis in Aspergillus homomorphus CBS 101889

Class: Cofactor biosynthesis. Proteins placed by automatic annotation (unreviewed entries).

Sub-pathway: thiamine phosphate from 4-amino-2-methyl-5-diphosphomethylpyrimidine and 4-methyl-5-(2-phosphoethyl)-thiazole
Step 1 of 1: thiamine phosphate synthase (EC 2.5.1.3); hydroxyethylthiazole kinase (EC 2.7.1.50). Genes: BO97DRAFT_468702 (A0A395IAR7)
  4-methyl-5-(2-phosphooxyethyl)-thiazole + 4-amino-2-methyl-5-(diphosphooxymethyl)pyrimidine + H(+) = thiamine phosphate + diphosphate [RHEA:22328]
  2-(2-carboxy-4-methylthiazol-5-yl)ethyl phosphate + 4-amino-2-methyl-5-(diphosphooxymethyl)pyrimidine + 2 H(+) = thiamine phosphate + CO2 + diphosphate [RHEA:47848]
  2-[(2R,5Z)-2-carboxy-4-methylthiazol-5(2H)-ylidene]ethyl phosphate + 4-amino-2-methyl-5-(diphosphooxymethyl)pyrimidine + 2 H(+) = thiamine phosphate + CO2 + diphosphate [RHEA:47844]
  5-(2-hydroxyethyl)-4-methylthiazole + ATP = 4-methyl-5-(2-phosphooxyethyl)-thiazole + ADP + H(+) [RHEA:24212]

Not placed at a step:
Member. Genes: BO97DRAFT_402440 (A0A395I9I1)
  N(6)-(pyridoxal phosphate)-L-lysyl-[4-amino-5-hydroxymethyl-2-methylpyrimidine phosphate synthase] + L-histidyl-[4-amino-5-hydroxymethyl-2-methylpyrimidine phosphate synthase] + 2 Fe(3+) + 4 H2O = L-lysyl-[4-amino-5-hydroxymethyl-2-methylpyrimidine phosphate synthase] + (2S)-2-amino-5-hydroxy-4-oxopentanoyl-[4-amino-5-hydroxymethyl-2-methylpyrimidine phosphate synthase] + 4-amino-2-methyl-5-(phosphooxymethyl)pyrimidine + 3-oxopropanoate + 2 Fe(2+) + 2 H(+) [RHEA:65756]
Other members. Genes: BO97DRAFT_481452 (A0A395HJ87)
